Fatty acid beta-oxidation in Streptomyces alboflavus

Class: Lipid metabolism. Proteins placed by automatic annotation (unreviewed entries).

Member: 3-hydroxyacyl-CoA dehydrogenase (EC 1.1.1.35). Genes: SMD44_06629 (A0A1Z1WL72), fadJ (SMD44_07274, A0A1Z1WN87)
  a (3S)-3-hydroxyacyl-CoA + NAD(+) = a 3-oxoacyl-CoA + NADH + H(+) [RHEA:22432]
